Organism: Lupinus albus
Source: MapMan bin assignment (PLAZA 5.0)

Genes assigned to this bin (1):
- Lalb_Chr14g0361801

MapMan bin: Phytohormone action > brassinosteroid > conjugation and degradation > brassinosteroid acyltransferase (PIZZA)
Identifier: 11.3.3.4
Parent bin: Phytohormone action > brassinosteroid > conjugation and degradation
